alpha-Linolenic acid metabolism - Mycolicibacterium pallens
KEGG pathway mpae00592
Organism: Mycolicibacterium pallens (Prokaryotes > Bacteria > Actinomycetota > Mycolicibacterium)
The steps and any description are KEGG's general ones. This genome's genes are matched to them by orthology.
Class: Metabolism > Lipid metabolism

Reactions
  OPC8-CoA => trans-2-Enoyl-OPC8-CoA. OPC8-CoA + FAD <=> trans-2-Enoyl-OPC8-CoA + FADH2 (R07888, EC 1.3.3.6). Catalysed by acyl-CoA oxidase: K0O64_19070.
  3-Oxo-OPC8-CoA => OPC6-CoA. OPC6-CoA + Acetyl-CoA <=> CoA + 3-Oxo-OPC8-CoA (R07891, EC 2.3.1.16). Catalysed by acetyl-CoA acyltransferase: K0O64_02675, K0O64_05735, K0O64_06190, K0O64_12690, K0O64_14985, K0O64_21535, K0O64_25915, K0O64_25980.
  OPC6-CoA => trans-2-Enoyl-OPC6-CoA. OPC6-CoA + FAD <=> trans-2-Enoyl-OPC6-CoA + FADH2 (R07892, EC 1.3.3.6). Catalysed by acyl-CoA oxidase: K0O64_19070.
  3-Oxo-OPC6-CoA => OPC4-CoA. OPC4-CoA + Acetyl-CoA <=> CoA + 3-Oxo-OPC6-CoA (R07895, EC 2.3.1.16). Catalysed by acetyl-CoA acyltransferase: K0O64_02675, K0O64_05735, K0O64_06190, K0O64_12690, K0O64_14985, K0O64_21535, K0O64_25915, K0O64_25980.
  OPC4-CoA => trans-2-Enoyl-OPC4-CoA. OPC4-CoA + FAD <=> trans-2-Enoyl-OPC4-CoA + FADH2 (R07896, EC 1.3.3.6). Catalysed by acyl-CoA oxidase: K0O64_19070.
  3-Oxo-OPC4-CoA => (+)-7-Isojasmonic acid CoA. (+)-7-Isojasmonic acid CoA + Acetyl-CoA <=> CoA + 3-Oxo-OPC4-CoA (R07899, EC 2.3.1.16). Catalysed by acetyl-CoA acyltransferase: K0O64_02675, K0O64_05735, K0O64_06190, K0O64_12690, K0O64_14985, K0O64_21535, K0O64_25915, K0O64_25980.
